L-proline degradation into L-glutamate in Oncorhynchus kisutch

Class: Amino-acid degradation. Proteins placed by automatic annotation (unreviewed entries).

Sub-pathway: L-glutamate from L-proline
Step 2 of 2: L-glutamate gamma-semialdehyde dehydrogenase (EC 1.2.1.88). Genes: ALDH4A1 (A0A8C7JQG5)
  L-glutamate 5-semialdehyde + NAD(+) + H2O = L-glutamate + NADH + 2 H(+) [RHEA:30235]
